Tricarboxylic acid cycle in Slackia piriformis YIT 12062

Class: Carbohydrate metabolism. Proteins placed by automatic annotation (unreviewed entries).

Other members. Genes: HMPREF9451_01606 (K0YI62)
